L-methionine biosynthesis via salvage pathway in Pediococcus argentinicus

Class: Amino-acid biosynthesis. Proteins placed by automatic annotation (unreviewed entries).

Sub-pathway: S-methyl-5-thio-alpha-D-ribose 1-phosphate from S-methyl-5'-thioadenosine (hydrolase route)
Step 1 of 2: adenosylhomocysteine nucleosidase (EC 3.2.2.9). Genes: IV88_GL001653 (A0A0R2NIH3)
  5'-deoxyadenosine + H2O = 5-deoxy-D-ribose + adenine [RHEA:29859]
